Protein homeostasis > proteolysis > serine-type peptidase activities > S9-class plastidial glutamyl peptidase (CGEP)
Glycine max, MapMan bin assignment (PLAZA 5.0)

Identifier: 19.4.2.10
Parent bin: Protein homeostasis > proteolysis > serine-type peptidase activities

Genes assigned to this bin (2):
- LOC100812716 (probable glutamyl endopeptidase, chloroplastic)
- LOC547526 (aminoacyl peptidase)
